Cysteine Biosynthesis (SMP0390389)

Organism: Escherichia coli (strain B / BL21-DE3)
Category: Metabolite Pathway / Metabolic
Propagated by homology from SMP0000821

Reactions among these elements:
1. O-Acetylserine + Hydrogen sulfide => Hydrogen Ion + Acetic acid + L-Cysteine; enzyme: cysteine synthase
2. O-Acetylserine => Hydrogen Ion + Acetic acid + L-Cysteine; enzyme: cysteine synthase
3. Adenosine triphosphate + Adenosine phosphosulfate => Adenosine diphosphate + Phosphoadenosine phosphosulfate; enzyme: Adenylyl-sulfate kinase

Compounds and other labels in the diagram:
3-Phosphoglyceric acid; Acetic acid; Acetyl-CoA; Adenosine 3',5'-diphosphate; Adenosine diphosphate; Adenosine phosphosulfate; Adenosine triphosphate; Coenzyme A; Cysteine-S-sulfate; DL-O-Phosphoserine; Hydrogen Ion; Hydrogen sulfide; L-Cysteine; L-Glutamic acid; L-Serine; NAD; NADH; NADP; NADPH; O-Acetylserine; oxidized thioredoxin ; Oxoglutaric acid; Phosphate; Phosphoadenosine phosphosulfate; Phosphohydroxypyruvic acid; Protein; Pyridoxal 5'-phosphate; Pyrophosphate; reduced thioredoxin; Sulfate; Sulfite; Thiosulfate; Water

Description:
The pathway of cysteine biosynthesis is a two-step conversion starting from L-serine and yielding L-cysteine. L-serine biosynthesis is shown for context. L-cysteine can also be synthesized from sulfate derivatives. The process through L-serine involves a serine acetyltransferase that produces a O-acetylserine which reacts together with hydrogen sulfide through a cysteine synthase complex in order to produce L-cysteine and acetic acid. Hydrogen sulfide is produced from a sulfate. Sulfate reacts with sulfate adenylyltransferase to produce adenosine phosphosulfate. This compound in turn is phosphorylated through a adenylyl-sulfate kinase into a phosphoadenosine phosphosulfate which in turn reacts with a phosphoadenosine phosphosulfate reductase to produce a sulfite. The sulfite reacts with a sulfite reductase to produce the hydrogen sulfide. This pathway shows the second step of cysteine biosynthesis (at genetic level). Both cysteine synthase isozymes undergo the positive control by the cysteine-responsive transcription factor CysB. Only cysteine synthase A (CysK) forms a complex with serine acetyltransferase and it is the only cysteine synthase that is required for cell viability with cysteine-free medium. Cysteine synthases may also work as the sulfur scavenging systemfor sulfur starvation by taking sulfur off of L-cysteine.